Organism: Glycine max
Source: MapMan bin assignment (MapMan store resource 533)

Methyltransferase (4):
glyma.06g175300, glyma.17g125800, LOC100810913, LOC100527082

MapMan bin: Protein homeostasis > protein repair
Identifier: 19.6
Parent bin: Protein homeostasis
Child terms with annotated genes: Protein homeostasis > protein repair > protein-L-isoaspartate methyltransferase (4)
